Pathway: Lysine degradation - Granulicella tundricola
KEGG pathway acm00310
Organism: Granulicella tundricola (Prokaryotes > Bacteria > Acidobacteriota > Granulicella)
The steps and any description are KEGG's general ones. This genome's genes are matched to them by orthology.
Class: Metabolism > Amino acid metabolism

Reactions
* 5-Oxopentanoate <=> Glutarate. 5-Oxopentanoate + NAD+ + H2O <=> Glutarate + NADH + H+ (R02401, EC 1.2.1.20). Catalysed by succinate-semialdehyde dehydrogenase / glutarate-semialdehyde dehydrogenase: AciX9_2876, AciX9_4424.
* Acetoacetyl-CoA => Acetyl-CoA. 2 Acetyl-CoA <=> CoA + Acetoacetyl-CoA (R00238, EC 2.3.1.9). Catalysed by acetyl-CoA C-acetyltransferase: AciX9_1021.
* Enzyme N6-(dihydrolipoyl)lysine => Enzyme N6-(lipoyl)lysine. Enzyme N6-(dihydrolipoyl)lysine + NAD+ <=> Enzyme N6-(lipoyl)lysine + NADH + H+ (R07618, EC 1.8.1.4). Catalysed by dihydrolipoyl dehydrogenase: AciX9_0020.
